L-valine biosynthesis in Rhodopila globiformis

Class: Amino-acid biosynthesis. Proteins placed by automatic annotation (unreviewed entries).

Sub-pathway: L-valine from pyruvate
Step 1 of 4: acetolactate synthase (EC 2.2.1.6). Genes: CCS01_31725 (A0A2S6MTQ4), CCS01_31720 (A0A2S6MTQ5)
  2 pyruvate + H(+) = (2S)-2-acetolactate + CO2 [RHEA:25249]
Step 2 of 4: ketol-acid reductoisomerase (NADP(+)) (EC 1.1.1.86); ketol-acid reductoisomerase [NAD(P)(+)] (EC 1.1.1.383). Genes: ilvC (CCS01_31705, A0A2S6MTQ1)
  (2R)-2,3-dihydroxy-3-methylbutanoate + NADP(+) = (2S)-2-acetolactate + NADPH + H(+) [RHEA:22068]
  (2R,3R)-2,3-dihydroxy-3-methylpentanoate + NADP(+) = (S)-2-ethyl-2-hydroxy-3-oxobutanoate + NADPH + H(+) [RHEA:13493]
Step 3 of 4: dihydroxy-acid dehydratase (EC 4.2.1.9). Genes: ilvD (CCS01_08575, A0A2S6NJL4)
  (2R,3R)-2,3-dihydroxy-3-methylpentanoate = (S)-3-methyl-2-oxopentanoate + H2O [RHEA:27694]
  (2R)-2,3-dihydroxy-3-methylbutanoate = 3-methyl-2-oxobutanoate + H2O [RHEA:24809]
Step 4 of 4: branched-chain-amino-acid transaminase (EC 2.6.1.42). Genes: CCS01_31015 (A0A2S6MUU2)
  L-leucine + 2-oxoglutarate = 4-methyl-2-oxopentanoate + L-glutamate [RHEA:18321]
  L-isoleucine + 2-oxoglutarate = (S)-3-methyl-2-oxopentanoate + L-glutamate [RHEA:24801]
  L-valine + 2-oxoglutarate = 3-methyl-2-oxobutanoate + L-glutamate [RHEA:24813]
Step 4 of 4: branched-chain-amino-acid transaminase (EC 2.6.1.42). Genes: ilvE (CCS01_05675, A0A2S6NLA1)
  L-valine + 2-oxoglutarate = 3-methyl-2-oxobutanoate + L-glutamate [RHEA:24813]
  L-isoleucine + 2-oxoglutarate = (S)-3-methyl-2-oxopentanoate + L-glutamate [RHEA:24801]
  L-leucine + 2-oxoglutarate = 4-methyl-2-oxopentanoate + L-glutamate [RHEA:18321]
